Organism: Dorcoceras hygrometricum
Source: PlantRegMap
Method: promoter motif matches that lie in conserved elements or pass the FunTFBS conservation filter

Targets with a functional binding site (FunTFBS) (617):
F511_32791, F511_39198, F511_12303, F511_33958, F511_35620, F511_31906, F511_26063, F511_06066, F511_32975, F511_41360, F511_38018, F511_23735, F511_42176, F511_15363, F511_05353, F511_24016, F511_02074, F511_01055, F511_37501, F511_02151, F511_24574, F511_14649, F511_27389, F511_12989, F511_25081,
F511_02906, F511_14457, F511_09320, F511_04756, F511_13668, F511_28548, F511_30732, F511_22040, F511_31410, F511_19154, F511_42283, F511_37355, F511_19295, F511_19202, F511_19266, F511_37420, F511_25952, F511_02735, F511_05226, F511_10108, F511_35877, F511_26249, F511_31530, F511_02610, F511_10211,
F511_33427, F511_18685, F511_01299, F511_35686, F511_18740, F511_31967, F511_24476, F511_10831, F511_33547, F511_19073, F511_40063, F511_28348, F511_30487, F511_10250, F511_20793, F511_04333, F511_29423, F511_10561, F511_21466, F511_35610, F511_05810, F511_41512, F511_33660, F511_14988, F511_35725,
F511_06741, F511_01972, F511_38103, F511_41601, F511_27552, F511_10454, F511_02677, F511_37305, F511_07746, F511_29100, F511_38015, F511_01297, F511_29611, F511_19826, F511_21926, F511_04146, F511_39481, F511_37229, F511_18246, F511_20621, F511_13273, F511_15851, F511_06153, F511_41823, F511_17497,
F511_31284, F511_31326, F511_00304, F511_01410, F511_26427, F511_34498, F511_07012, F511_09577, F511_22853, F511_18205, F511_31351, F511_00082, F511_12056, F511_09934, F511_02441, F511_13194, F511_34290, F511_20456, F511_19375, F511_16441, F511_15733, F511_06525, F511_07861, F511_08470, F511_08209,
F511_22972, F511_34647, F511_31631, F511_07071, F511_12182, F511_06234, F511_03079, F511_34184, F511_27391, F511_29170, F511_20583, F511_07363, F511_13496, F511_02750, F511_09976, F511_13488, F511_41528, F511_28749, F511_28171, F511_21803, F511_03754, F511_23174, F511_34832, F511_10129, F511_29530,
F511_36197, F511_06794, F511_36805, F511_12020, F511_41774, F511_15194, F511_00021, F511_25034, F511_31104, F511_25945, F511_32155, F511_15246, F511_17048, F511_29414, F511_17989, F511_14030, F511_34612, F511_29459, F511_18956, F511_02665, F511_24837, F511_18550, F511_14607, F511_10645, F511_24308,
F511_21787, F511_37383, F511_30854, F511_13629, F511_09595, F511_26286, F511_42723, F511_39306, F511_26450, F511_00680, F511_30929, F511_25400, F511_15891, F511_00073, F511_34094, F511_28958, F511_24607, F511_14248, F511_12712, F511_31945, F511_05478, F511_02532, F511_05569, F511_00222, F511_23367,
F511_42648, F511_12987, F511_03023, F511_13232, F511_17194, F511_17139, F511_28333, F511_33461, F511_02566, F511_40822, F511_38425, F511_30393, F511_35327, F511_05407, F511_22705, F511_38844, F511_27644, F511_21671, F511_28879, F511_22699, F511_19270, F511_32679, F511_34134, F511_37602, F511_35291,
F511_20011, F511_34739, F511_15308, F511_09787, F511_35633, F511_14413, F511_13675, F511_05737, F511_27297, F511_27338, F511_24775, F511_42092, F511_14791, F511_29164, F511_03031, F511_29191, F511_13797, F511_42584, F511_31540, F511_26987, F511_16543, F511_00840, F511_22734, F511_21916, F511_26183,
F511_36143, F511_01541, F511_27434, F511_19141, F511_30159, F511_24710, F511_34195, F511_37843, F511_16083, F511_34082, F511_11297, F511_30595, F511_24796, F511_31814, F511_34710, F511_01239, F511_23899, F511_26407, F511_32768, F511_12089, F511_06468, F511_36582, F511_07465, F511_22743, F511_08867,
F511_35051, F511_12507, F511_21005, F511_34444, F511_11413, F511_28091, F511_34073, F511_25019, F511_02800, F511_40032, F511_39914, F511_38083, F511_14527, F511_07440, F511_03775, F511_16272, F511_23418, F511_07170, F511_40574, F511_32184, F511_09849, F511_11255, F511_22235, F511_37636, F511_10003,
F511_01143, F511_03891, F511_27947, F511_26642, F511_42050, F511_03081, F511_30600, F511_37861, F511_38210, F511_00381, F511_14170, F511_12221, F511_21561, F511_37038, F511_06279, F511_39963, F511_29365, F511_13205, F511_37064, F511_02991, F511_10800, F511_22102, F511_10427, F511_10239, F511_22785,
F511_09402, F511_29110, F511_15063, F511_02701, F511_24129, F511_15300, F511_11340, F511_17621, F511_29606, F511_37389, F511_06503, F511_21092, F511_02379, F511_26272, F511_09331, F511_29751, F511_36879, F511_33464, F511_30809, F511_41264, F511_18437, F511_14365, F511_05445, F511_28956, F511_22314,
F511_03033, F511_16291, F511_15839, F511_02285, F511_15302, F511_09619, F511_38730, F511_26482, F511_10593, F511_05732, F511_02623, F511_40649, F511_01103, F511_07707, F511_24736, F511_19235, F511_28962, F511_08605, F511_35031, F511_17101, F511_38992, F511_30177, F511_24000, F511_08147, F511_38694,
F511_28148, F511_23292, F511_04638, F511_39348, F511_06295, F511_08418, F511_33512, F511_11951, F511_14459, F511_11367, F511_18780, F511_15042, F511_33622, F511_42081, F511_13192, F511_15112, F511_27732, F511_24638, F511_41091, F511_01232, F511_27026, F511_00788, F511_16910, F511_13227, F511_14264,
F511_38662, F511_11945, F511_12191, F511_39657, F511_35613, F511_30023, F511_35044, F511_40315, F511_12291, F511_16798, F511_38696, F511_25298, F511_33387, F511_07638, F511_27646, F511_31062, F511_06338, F511_30726, F511_01404, F511_06790, F511_38496, F511_17109, F511_14369, F511_28584, F511_15479,
F511_03532, F511_42107, F511_24735, F511_33080, F511_37850, F511_07927, F511_23037, F511_00471, F511_35923, F511_40374, F511_33364, F511_01276, F511_41191, F511_06824, F511_03095, F511_41818, F511_29963, F511_10305, F511_23248, F511_41688, F511_26325, F511_17501, F511_05707, F511_07519, F511_25873,
F511_05234, F511_37346, F511_31754, F511_15054, F511_17979, F511_08370, F511_08599, F511_18631, F511_27011, F511_05708, F511_26597, F511_15967, F511_29472, F511_16147, F511_05023, F511_15382, F511_10706, F511_10533, F511_17277, F511_18109, F511_22272, F511_05127, F511_00516, F511_18363, F511_22838,
F511_11842, F511_30086, F511_25246, F511_06398, F511_06779, F511_24524, F511_36896, F511_04406, F511_26908, F511_29856, F511_21524, F511_17579, F511_07675, F511_30673, F511_00245, F511_10174, F511_15347, F511_24121, F511_06832, F511_39351, F511_24988, F511_04398, F511_22555, F511_39304, F511_18898,
F511_40418, F511_14790, F511_34075, F511_10446, F511_39150, F511_42223, F511_07475, F511_38268, F511_15856, F511_23204, F511_25378, F511_26525, F511_12952, F511_07409, F511_39752, F511_13871, F511_00843, F511_30930, F511_37785, F511_29498, F511_21496, F511_26290, F511_33437, F511_26601, F511_04386,
F511_36104, F511_36980, F511_42685, F511_22944, F511_03715, F511_37917, F511_38875, F511_05545, F511_02547, F511_24669, F511_10436, F511_18060, F511_37581, F511_00355, F511_19084, F511_16357, F511_18555, F511_28471, F511_32565, F511_23373, F511_02381, F511_20103, F511_17796, F511_13728, F511_30263,
F511_19907, F511_21988, F511_20041, F511_31053, F511_11567, F511_00464, F511_18918, F511_01539, F511_00752, F511_06101, F511_01472, F511_13217, F511_16248, F511_13212, F511_16411, F511_40348, F511_17423, F511_33528, F511_35553, F511_21885, F511_01077, F511_36961, F511_05199, F511_25105, F511_08008,
F511_34358, F511_34327, F511_06123, F511_37944, F511_12253, F511_00874, F511_13214, F511_33354, F511_05744, F511_18627, F511_08835, F511_19050, F511_03032, F511_24944, F511_10674, F511_28039, F511_04067, F511_26661, F511_01577, F511_09578, F511_22491, F511_33546, F511_11999, F511_36341, F511_10368,
F511_15466, F511_32455, F511_02911, F511_29195, F511_05773, F511_00866, F511_29523, F511_09855, F511_25836, F511_14211, F511_05238, F511_20978, F511_19289, F511_00104, F511_32705, F511_10313, F511_42381

Targets with a motif in a conserved element (1204):
F511_06957 F511_07312 F511_37977 F511_28308 F511_02628 F511_20875 F511_19353 F511_13501 F511_10529 F511_01579 F511_12358 F511_12734 F511_20509 F511_06045 F511_36342 F511_01881 F511_13609 F511_40231 F511_42606 F511_33347 F511_07348 F511_34384 F511_05882 F511_04208 F511_18903
F511_14990 F511_20349 F511_34928 F511_38213 F511_09620 F511_21644 F511_35696 F511_21294 F511_20730 F511_01011 F511_11320 F511_16210 F511_07750 F511_12851 F511_08179 F511_16460 F511_06847 F511_34072 F511_23336 F511_18828 F511_23512 F511_42513 F511_32056 F511_39843 F511_06871
F511_40435 F511_17268 F511_16124 F511_14279 F511_16023 F511_04872 F511_21471 F511_39119 F511_40565 F511_42314 F511_42830 F511_39552 F511_35197 F511_10488 F511_10830 F511_01115 F511_16293 F511_09357 F511_22686 F511_09381 F511_19438 F511_08113 F511_15111 F511_37747 F511_32156
F511_37975 F511_42494 F511_12954 F511_04927 F511_17795 F511_32530 F511_14673 F511_37750 F511_11242 F511_04077 F511_08018 F511_10957 F511_30880 F511_27978 F511_03000 F511_11114 F511_24601 F511_29224 F511_16940 F511_03043 F511_07649 F511_22289 F511_15657 F511_28696 F511_02899
F511_10131 F511_08170 F511_05694 F511_15688 F511_04787 F511_05354 F511_37644 F511_34749 F511_07042 F511_27329 F511_17633 F511_09195 F511_06529 F511_20870 F511_00781 F511_32987 F511_40703 F511_20130 F511_09772 F511_05623 F511_00901 F511_05867 F511_14819 F511_21600 F511_41982
F511_27071 F511_25318 F511_08829 F511_31192 F511_18365 F511_13663 F511_01608 F511_39993 F511_04715 F511_08919 F511_22346 F511_30563 F511_02850 F511_03416 F511_33585 F511_31805 F511_13554 F511_34563 F511_13024 F511_32815 F511_06073 F511_24657 F511_07528 F511_19229 F511_06724
F511_05460 F511_30225 F511_40893 F511_01944 F511_06097 F511_18648 F511_03091 F511_23536 F511_11794 F511_15183 F511_07184 F511_17817 F511_12162 F511_16202 F511_28432 F511_37482 F511_33222 F511_26099 F511_11337 F511_09695 F511_01422 F511_28651 F511_07681 F511_12503 F511_07452
F511_21106 F511_40199 F511_22692 F511_30791 F511_15705 F511_11621 F511_11137 F511_07460 F511_00778 F511_32904 F511_03347 F511_22131 F511_41647 F511_24731 F511_17627 F511_04871 F511_10999 F511_28788 F511_23239 F511_40967 F511_10707 F511_22758 F511_04623 F511_10600 F511_20999
F511_06661 F511_24859 F511_13621 F511_16966 F511_27760 F511_02815 F511_03567 F511_04930 F511_09901 F511_01092 F511_15845 F511_23636 F511_40873 F511_14449 F511_36897 F511_34780 F511_37433 F511_39688 F511_03622 F511_29494 F511_01673 F511_36023 F511_03801 F511_34737 F511_06319
F511_38432 F511_28173 F511_01622 F511_38828 F511_13799 F511_07612 F511_24740 F511_11859 F511_14918 F511_13618 F511_19940 F511_35788 F511_31382 F511_07432 F511_09085 F511_39641 F511_32682 F511_11443 F511_20336 F511_34699 F511_36838 F511_31544 F511_20081 F511_04735 F511_12258
F511_23213 F511_10013 F511_18602 F511_05975 F511_24770 F511_15474 F511_27757 F511_02806 F511_41370 F511_10476 F511_25900 F511_07968 F511_30018 F511_31225 F511_36492 F511_00966 F511_23963 F511_26114 F511_11693 F511_02635 F511_39475 F511_41571 F511_09576 F511_23796 F511_25154
F511_37158 F511_37938 F511_02586 F511_25254 F511_22054 F511_35629 F511_12461 F511_08201 F511_39417 F511_20244 F511_15558 F511_11535 F511_10208 F511_05092 F511_12278 F511_02226 F511_16436 F511_01129 F511_23573 F511_36650 F511_00244 F511_22545 F511_05825 F511_11480 F511_10885
F511_22922 F511_15832 F511_12846 F511_00299 F511_02739 F511_02916 F511_19475 F511_25262 F511_21979 F511_38305 F511_01181 F511_13973 F511_16702 F511_31719 F511_26625 F511_35897 F511_11792 F511_31956 F511_29710 F511_16020 F511_26435 F511_24543 F511_21495 F511_10673 F511_07775
F511_11701 F511_13666 F511_11687 F511_28713 F511_19661 F511_37572 F511_26868 F511_06424 F511_01946 F511_25598 F511_36049 F511_28888 F511_02054 F511_01618 F511_02544 F511_34841 F511_37349 F511_30064 F511_29287 F511_26658 F511_28976 F511_11231 F511_02083 F511_06575 F511_23157
F511_08798 F511_11936 F511_07032 F511_09583 F511_05149 F511_23070 F511_14130 F511_13472 F511_37542 F511_06030 F511_09572 F511_19428 F511_41173 F511_15060 F511_01851 F511_00316 F511_10007 F511_31509 F511_03658 F511_30967 F511_42445 F511_37867 F511_03623 F511_07611 F511_18382
F511_17766 F511_12414 F511_10283 F511_33801 F511_06759 F511_06305 F511_09287 F511_03521 F511_04911 F511_22347 F511_36036 F511_03417 F511_00114 F511_29681 F511_17810 F511_09943 F511_35878 F511_06070 F511_15914 F511_34340 F511_16687 F511_06965 F511_01258 F511_34583 F511_08398
F511_03222 F511_12210 F511_15450 F511_23358 F511_01319 F511_05191 F511_07358 F511_01325 F511_13528 F511_00176 F511_24649 F511_21686 F511_17682 F511_23540 F511_15257 F511_25418 F511_00553 F511_03141 F511_04265 F511_02998 F511_20001 F511_01259 F511_30518 F511_06364 F511_03351
F511_04661 F511_08172 F511_13460 F511_32775 F511_30451 F511_39678 F511_25989 F511_38402 F511_11369 F511_32003 F511_29687 F511_26930 F511_25377 F511_16225 F511_02305 F511_28273 F511_37112 F511_34706 F511_00390 F511_34172 F511_41838 F511_22597 F511_09858 F511_11740 F511_20321
F511_18167 F511_06875 F511_03055 F511_33920 F511_18658 F511_38623 F511_27127 F511_05911 F511_10512 F511_14037 F511_08554 F511_27273 F511_01432 F511_24741 F511_31723 F511_03807 F511_16785 F511_03395 F511_06184 F511_06880 F511_07068 F511_10789 F511_20609 F511_40720 F511_33617
F511_39900 F511_33024 F511_00384 F511_04395 F511_41379 F511_00935 F511_25936 F511_15448 F511_11050 F511_11009 F511_28889 F511_14185 F511_12865 F511_39122 F511_06336 F511_20766 F511_25851 F511_11291 F511_32576 F511_23640 F511_30240 F511_14858 F511_15196 F511_38028 F511_23713
F511_16325 F511_26441 F511_28346 F511_32962 F511_04782 F511_20425 F511_18471 F511_30908 F511_33650 F511_26758 F511_01978 F511_07740 F511_23421 F511_18200 F511_42555 F511_20104 F511_35403 F511_30587 F511_12501 F511_38726 F511_02870 F511_32864 F511_06175 F511_02550 F511_27545
F511_05233 F511_40360 F511_12233 F511_18969 F511_23983 F511_22350 F511_13997 F511_04045 F511_04713 F511_25395 F511_08523 F511_37461 F511_13077 F511_18652 F511_33035 F511_21571 F511_31268 F511_34323 F511_15235 F511_23936 F511_26990 F511_00033 F511_05966 F511_06019 F511_08271
F511_42185 F511_41629 F511_12327 F511_39275 F511_22673 F511_04352 F511_37990 F511_36027 F511_33533 F511_29286 F511_36507 F511_25039 F511_29385 F511_40715 F511_04999 F511_08413 F511_06620 F511_38473 F511_05215 F511_04296 F511_41531 F511_34578 F511_19062 F511_06732 F511_42424
F511_17622 F511_30988 F511_36336 F511_20910 F511_00763 F511_15697 F511_14555 F511_25053 F511_34763 F511_19664 F511_15898 F511_09140 F511_39569 F511_11473 F511_11325 F511_21200 F511_23464 F511_31023 F511_21068 F511_09745 F511_21579 F511_00711 F511_33421 F511_14443 F511_32392
F511_26844 F511_40671 F511_24688 F511_02079 F511_31632 F511_00134 F511_40365 F511_11025 F511_10532 F511_25158 F511_35115 F511_01349 F511_36488 F511_01551 F511_27137 F511_16260 F511_35485 F511_08806 F511_10473 F511_08054 F511_14438 F511_15262 F511_01951 F511_00442 F511_38179
F511_02050 F511_03208 F511_04783 F511_31711 F511_39029 F511_30443 F511_03259 F511_05362 F511_29387 F511_38587 F511_08914 F511_38247 F511_00677 F511_13571 F511_04062 F511_13471 F511_10357 F511_36436 F511_30057 F511_06860 F511_28775 F511_00504 F511_40034 F511_21909 F511_14844
F511_29331 F511_01639 F511_09038 F511_24346 F511_28642 F511_05046 F511_06060 F511_12245 F511_20759 F511_33240 F511_20681 F511_11806 F511_10191 F511_03121 F511_20341 F511_16904 F511_26763 F511_10395 F511_17082 F511_23808 F511_08443 F511_05141 F511_11858 F511_16173 F511_32877
F511_22392 F511_41577 F511_27779 F511_05074 F511_13348 F511_23541 F511_29796 F511_01317 F511_05967 F511_36397 F511_25049 F511_40164 F511_03987 F511_33909 F511_06397 F511_22413 F511_13400 F511_01357 F511_30623 F511_29071 F511_10057 F511_34443 F511_20624 F511_36163 F511_32984
F511_29427 F511_01464 F511_30608 F511_39344 F511_06058 F511_11167 F511_28250 F511_20177 F511_13527 F511_08337 F511_08679 F511_06888 F511_09283 F511_09461 F511_12506 F511_41330 F511_41361 F511_06789 F511_23043 F511_19056 F511_39525 F511_26351 F511_42667 F511_14109 F511_19156
F511_11862 F511_34324 F511_00511 F511_41870 F511_29398 F511_01873 F511_32959 F511_27225 F511_11692 F511_31871 F511_18482 F511_30896 F511_30106 F511_18298 F511_12208 F511_38993 F511_28614 F511_13044 F511_39783 F511_00487 F511_19955 F511_25583 F511_01229 F511_14084 F511_27875
F511_05500 F511_02061 F511_06329 F511_03661 F511_24852 F511_02893 F511_18880 F511_13264 F511_10629 F511_02196 F511_35785 F511_05164 F511_03337 F511_21816 F511_23572 F511_08280 F511_05554 F511_20176 F511_14294 F511_00649 F511_39471 F511_14938 F511_31460 F511_02238 F511_11301
F511_27360 F511_11281 F511_01445 F511_14314 F511_40000 F511_09710 F511_30146 F511_15239 F511_12502 F511_01578 F511_11587 F511_39551 F511_24144 F511_29779 F511_35531 F511_12063 F511_23884 F511_34804 F511_13238 F511_31004 F511_35151 F511_01526 F511_01140 F511_19290 F511_14034
F511_15399 F511_29962 F511_23618 F511_40909 F511_03333 F511_33640 F511_11058 F511_24818 F511_08752 F511_13547 F511_35787 F511_29613 F511_03671 F511_26535 F511_03820 F511_09362 F511_17374 F511_00186 F511_18175 F511_40719 F511_03673 F511_03124 F511_37429 F511_13642 F511_03025
F511_30447 F511_02864 F511_27471 F511_18381 F511_28567 F511_31645 F511_37417 F511_08094 F511_14715 F511_26219 F511_23143 F511_06497 F511_31495 F511_39854 F511_42136 F511_36910 F511_07742 F511_03298 F511_16214 F511_09746 F511_16926 F511_11489 F511_12103 F511_24690 F511_37167
F511_03088 F511_22343 F511_41592 F511_29867 F511_18178 F511_40635 F511_12216 F511_19243 F511_08617 F511_40871 F511_26720 F511_25568 F511_08970 F511_11165 F511_28163 F511_08039 F511_02426 F511_34211 F511_16902 F511_04302 F511_37656 F511_10231 F511_15658 F511_31492 F511_04747
F511_21321 F511_39987 F511_17275 F511_34269 F511_21836 F511_02783 F511_11727 F511_34054 F511_31709 F511_32973 F511_01261 F511_10953 F511_42342 F511_07217 F511_22527 F511_03613 F511_29481 F511_27954 F511_38591 F511_23718 F511_04828 F511_38145 F511_41500 F511_09306 F511_39808
F511_03689 F511_04513 F511_40148 F511_06545 F511_05249 F511_24063 F511_01078 F511_29285 F511_15305 F511_14849 F511_14640 F511_08659 F511_08405 F511_14930 F511_34330 F511_14780 F511_20184 F511_36396 F511_26446 F511_09592 F511_29190 F511_28968 F511_15792 F511_38457 F511_42159
F511_14586 F511_12814 F511_16066 F511_01001 F511_41874 F511_27594 F511_08196 F511_27589 F511_12931 F511_28193 F511_17328 F511_20084 F511_07891 F511_05157 F511_34344 F511_38232 F511_40316 F511_01777 F511_22068 F511_26177 F511_19338 F511_06659 F511_02599 F511_39759 F511_23668
F511_40724 F511_03346 F511_09567 F511_26981 F511_04200 F511_01355 F511_11190 F511_34677 F511_28415 F511_19567 F511_06956 F511_27717 F511_12783 F511_03990 F511_12223 F511_11694 F511_00230 F511_27823 F511_37154 F511_09233 F511_29976 F511_08334 F511_16346 F511_23046 F511_29370
F511_16050 F511_40388 F511_10737 F511_28181 F511_16573 F511_25118 F511_29716 F511_21767 F511_19114 F511_02296 F511_00772 F511_04907 F511_17952 F511_13980 F511_38522 F511_19876 F511_12043 F511_30736 F511_11878 F511_12186 F511_20831 F511_05656 F511_39291 F511_04402 F511_35383
F511_21228 F511_02513 F511_19366 F511_10055 F511_38492 F511_03664 F511_17823 F511_14027 F511_14231 F511_26218 F511_05973 F511_13082 F511_09696 F511_23940 F511_14573 F511_15481 F511_29038 F511_16796 F511_29510 F511_33062 F511_36495 F511_34175 F511_20353 F511_34644 F511_00306
F511_40053 F511_06255 F511_31202 F511_00994 F511_14382 F511_22164 F511_07680 F511_28742 F511_04303 F511_24007 F511_25858 F511_37294 F511_04492 F511_35840 F511_32318 F511_13131 F511_03262 F511_09633 F511_24095 F511_05406 F511_31947 F511_41240 F511_08544 F511_36260 F511_03895
F511_40577 F511_16572 F511_33847 F511_27516 F511_20968 F511_27364 F511_04029 F511_19370 F511_02367 F511_25773 F511_14806 F511_16656 F511_09736 F511_32025 F511_31564 F511_18145 F511_02932 F511_12159 F511_06663 F511_01136 F511_00255 F511_30969 F511_20022 F511_35318 F511_18201
F511_41400 F511_41324 F511_22048 F511_01779 F511_00332 F511_28806 F511_06415 F511_16249 F511_16822 F511_13487 F511_20617 F511_03685 F511_13105 F511_20657 F511_20313 F511_31721 F511_25189 F511_00490 F511_21110 F511_10012 F511_25243 F511_41499 F511_28095 F511_03077 F511_21103
F511_40496 F511_01655 F511_26768 F511_20807 F511_17530 F511_09376 F511_03691 F511_08876 F511_32698 F511_11738 F511_24996 F511_34770 F511_05042 F511_21675 F511_01586 F511_17493 F511_21647 F511_11383 F511_01008 F511_31949 F511_14187 F511_31320 F511_02257 F511_10964 F511_01549
F511_30779 F511_16793 F511_18270 F511_14641 F511_38331 F511_27675 F511_22342 F511_32683 F511_20808 F511_35768 F511_03244 F511_02597 F511_24515 F511_34193 F511_07033 F511_28563 F511_10317 F511_26430 F511_33450 F511_00412 F511_28365 F511_17439 F511_01866 F511_23355 F511_10498
F511_11399 F511_06262 F511_34292 F511_30166 F511_09811 F511_36978 F511_42747 F511_29036 F511_09597 F511_40503 F511_05661 F511_16701 F511_30428 F511_19754 F511_09193 F511_29545 F511_34648 F511_36333 F511_02549 F511_13335 F511_15991 F511_33286 F511_33322 F511_36246 F511_01619
F511_39056 F511_30357 F511_11631 F511_02445 F511_34692 F511_13727 F511_01759 F511_33656 F511_18265 F511_09949 F511_11030 F511_35928 F511_20882 F511_11970 F511_29660 F511_00153 F511_26179 F511_02753 F511_14437 F511_37623 F511_31392 F511_34511 F511_13447 F511_05383 F511_15802
F511_26773 F511_16604 F511_35592 F511_23258

Regulon: F511_24871 targets
